Organism: Senna tora. Proteins placed by automatic annotation (unreviewed entries).

Sub-pathway: CoA from (R)-pantothenate
Step 1 of 5: pantothenate kinase (EC 2.7.1.33). Genes: G2W53_006809 (A0A834X4P8)
  (R)-pantothenate + ATP = (R)-4'-phosphopantothenate + ADP + H(+) [RHEA:16373]
  (R)-4'-phosphopantetheine + H2O = (R)-pantetheine + phosphate [RHEA:68328]
  (R)-4'-phosphopantetheine sulfonate + H2O = (R)-pantetheine sulfonate + phosphate [RHEA:68336]

Pathway: coenzyme A biosynthesis (cofactor biosynthesis) in Senna tora.
